MapMan bin: Protein homeostasis > autophagy > phagophore expansion
Species: Sequoiadendron giganteum
Database: MapMan bin assignment (PLAZA 5.0)
Identifier: 19.3.3
Parent bin: Protein homeostasis > autophagy
Child terms with annotated genes: Protein homeostasis > autophagy > phagophore expansion > ATG8-binding cargo receptor activities (6); Protein homeostasis > autophagy > phagophore expansion > ATG8/12-activating E1 protein (ATG7) (1); Protein homeostasis > autophagy > phagophore expansion > ATG12-ATG5-ATG16 conjugation system (2); Protein homeostasis > autophagy > phagophore expansion > ATG8-phosphatidylethanolamine conjugation system (5); Protein homeostasis > autophagy > phagophore expansion > membrane shuttling (13)

Protein homeostasis > autophagy > phagophore expansion > ATG8-binding cargo receptor activities (6):
SEGI_23880, SEGI_31497, SEGI_07880, SEGI_01253, SEGI_11452, SEGI_16894

Protein homeostasis > autophagy > phagophore expansion > ATG8/12-activating E1 protein (ATG7) (1):
SEGI_08778

Protein homeostasis > autophagy > phagophore expansion > ATG12-ATG5-ATG16 conjugation system (2):
SEGI_25199 SEGI_39654

Protein homeostasis > autophagy > phagophore expansion > ATG8-phosphatidylethanolamine conjugation system (5):
SEGI_37986, SEGI_20183, SEGI_09003, SEGI_18189, SEGI_32586

Protein homeostasis > autophagy > phagophore expansion > membrane shuttling (13):
SEGI_23204, SEGI_30090, SEGI_02236, SEGI_18783, SEGI_38425, SEGI_33387, SEGI_28745, SEGI_41321, SEGI_11714, SEGI_18805, SEGI_15343, SEGI_08841, SEGI_29639
